Organism: Aliiroseovarius halocynthiae. Proteins placed by automatic annotation (unreviewed entries).

Sub-pathway: succinyl-CoA from propanoyl-CoA
Step 1 of 3: propionyl-CoA carboxylase (EC 6.4.1.3). Genes: FIL88_14995 (A0A545SM61)
  propanoyl-CoA + hydrogencarbonate + ATP = (S)-methylmalonyl-CoA + ADP + phosphate + H(+) [RHEA:23720]

Pathway: propanoyl-CoA degradation (metabolic intermediate metabolism) in Aliiroseovarius halocynthiae.
